Pathway: Pertussis - Burkholderiales bacterium YL45
KEGG pathway bbay05133
Organism: Burkholderiales bacterium YL45 (Prokaryotes > Bacteria > Betaproteobacteria > unclassified Burkholderiales)
Derived from the reference map by orthology, which does not show that the pathway is active here.
Class: Human Diseases > Infectious disease: bacterial

Pertussis, also known as whooping cough, is an acute respiratory infectious disease caused by a bacteria called Bordetella Pertussis. The characteristic symptoms are paroxysmal cough, inspiratory wheezing and post-tussive vomiting. Following the inhalation of respiratory secretions from an infected individual, bacteria enter the upper respiratory tract and adhere to epithelial cells. Several adhesion factors have been implicated: the filamentous hemagglutinin (FHA), fimbriae, and pertactin (Prn). Pertussis toxin (Ptx) and adenylate cyclase toxin (ACT) have been identified so far as major protein toxins of B. pertussis. PTX is a hexameric AB5-type exotoxin. Catalytic A subunit catalyzes the ADP-ribosylation of the Gi subunits of the heterotrimeric G protein, then inhibits multiple downstream pathways. ACT is able to penetrate the cytoplasmic membrane of host cells and becomes activated through the cleavage and the binding of calmodulin (CaM). Activated ACT converts ATP to cyclic AMP and subverts cellular signaling pathways.

Genes:
- A4V04_03055: transporter [K12340]
